Organism: Durio zibethinus
Source: MapMan bin assignment (PLAZA 5.0)

Dynamin-like protein (4):
Duzib052G0965, Duzib132G0773, Duzib168G1996, Duzib248G0980

DRP3-recruiting factor (4):
Duzib093G2144, Duzib170G0201, Duzib128G1317, Duzib056G0005

Factor (3):
Duzib187G1417, Duzib264G0099, Duzib147G0591

Mitochondrial fission factor (4):
Duzib168G0861, Duzib093G2141, Duzib150G1636, Duzib170G1075

Peroxisomal fission factor (5):
Duzib205G1221, Duzib068G1002, Duzib093G1545, Duzib138G1738, Duzib133G0636

PEX11-repression factor (2):
Duzib151G1051, Duzib212G0317

MapMan bin: Cell cycle organisation > organelle division > mitochondrion and peroxisome division
Identifier: 13.6.2
Parent bin: Cell cycle organisation > organelle division
Child terms with annotated genes: Cell cycle organisation > organelle division > mitochondrion and peroxisome division > dynamin-like protein (DRP3) (4); Cell cycle organisation > organelle division > mitochondrion and peroxisome division > DRP3-recruiting factor (FIS1) (4); Cell cycle organisation > organelle division > mitochondrion and peroxisome division > division factor (PMD) (3); Cell cycle organisation > organelle division > mitochondrion and peroxisome division > mitochondrial fission factor (NETWORK/ELM1) (4); Cell cycle organisation > organelle division > mitochondrion and peroxisome division > peroxisomal fission factor (PEX11) (5); Cell cycle organisation > organelle division > mitochondrion and peroxisome division > PEX11-repression factor (FHA3) (2)
